UMP biosynthesis via de novo pathway in Methylobacterium soli

Class: Pyrimidine metabolism. Proteins placed by automatic annotation (unreviewed entries).

Sub-pathway: (S)-dihydroorotate from bicarbonate
Step 1 of 3: carbamoyl-phosphate synthase (glutamine-hydrolyzing) (EC 6.3.5.5); glutaminase (EC 3.5.1.2). Genes: carA (F6X53_25625, A0A6L3SR99)
  hydrogencarbonate + L-glutamine + 2 ATP + H2O = carbamoyl phosphate + L-glutamate + 2 ADP + phosphate + 2 H(+) [RHEA:18633]
  L-glutamine + H2O = L-glutamate + NH4(+) [RHEA:15889]
Step 1 of 3: carbamoyl-phosphate synthase (glutamine-hydrolyzing) (EC 6.3.5.5); carbamoyl-phosphate synthase (ammonia) (EC 6.3.4.16). Genes: carB (F6X53_25615, A0A6L3SV48)
  hydrogencarbonate + L-glutamine + 2 ATP + H2O = carbamoyl phosphate + L-glutamate + 2 ADP + phosphate + 2 H(+) [RHEA:18633]
  hydrogencarbonate + NH4(+) + 2 ATP = carbamoyl phosphate + 2 ADP + phosphate + 2 H(+) [RHEA:18029]
Step 2 of 3: aspartate carbamoyltransferase (EC 2.1.3.2). Genes: pyrB (F6X53_06970, A0A6L3T5S2)
  carbamoyl phosphate + L-aspartate = N-carbamoyl-L-aspartate + phosphate + H(+) [RHEA:20013]

Sub-pathway: orotate from (S)-dihydroorotate (quinone route)
Step 1 of 1: dihydroorotate dehydrogenase (quinone) (EC 1.3.5.2). Genes: F6X53_25515 (A0A6L3SR80)
  (S)-dihydroorotate + a quinone = orotate + a quinol [RHEA:30187]

Sub-pathway: UMP from orotate
Step 1 of 2: orotate phosphoribosyltransferase (EC 2.4.2.10). Genes: pyrE (F6X53_02940, A0A6L3T384)
  orotidine 5'-phosphate + diphosphate = orotate + 5-phospho-alpha-D-ribose 1-diphosphate [RHEA:10380]
Step 2 of 2: orotidine-5'-phosphate decarboxylase (EC 4.1.1.23). Genes: pyrF (F6X53_03360, A0A6L3T3V3)
  orotidine 5'-phosphate + H(+) = UMP + CO2 [RHEA:11596]
